Peptidoglycan biosynthesis in Butyrivibrio hungatei

Class: Cell wall biogenesis. Proteins placed by automatic annotation (unreviewed entries).

Member: D-alanine--D-alanine ligase (EC 6.3.2.4). Genes: ddl (bhn_I2614, A0A1D9P4V9), ddl (SAMN02910451_02314, A0A1G5FA21)
  2 D-alanine + ATP = D-alanyl-D-alanine + ADP + phosphate + H(+) [RHEA:11224]
Member: UDP-N-acetylmuramate dehydrogenase (EC 1.3.1.98). Genes: murB (bhn_I0114, A0A1D9NY05), murB (SAMN02910451_01771, A0A1G5E407)
  UDP-N-acetyl-alpha-D-muramate + NADP(+) = UDP-N-acetyl-3-O-(1-carboxyvinyl)-alpha-D-glucosamine + NADPH + H(+) [RHEA:12248]
Member: glutamate racemase (EC 5.1.1.3). Genes: murI (bhn_I2715, A0A1D9P564), murI (SAMN02910451_02950, A0A1G5GMH4)
  L-glutamate = D-glutamate [RHEA:12813]
Member: UDP-N-acetylmuramoyl-L-alanine--D-glutamate ligase (EC 6.3.2.9). Genes: murD (bhn_I1713, A0A1D9P2C0), murD (SAMN02910451_00765, A0A1G5BQW8)
  UDP-N-acetyl-alpha-D-muramoyl-L-alanine + D-glutamate + ATP = UDP-N-acetyl-alpha-D-muramoyl-L-alanyl-D-glutamate + ADP + phosphate + H(+) [RHEA:16429]
Member: UDP-N-acetylglucosamine 1-carboxyvinyltransferase (EC 2.5.1.7). Genes: murA (bhn_I0548, A0A1D9NZB1), murA (SAMN02910451_03062, A0A1G5GVD8)
  phosphoenolpyruvate + UDP-N-acetyl-alpha-D-glucosamine = UDP-N-acetyl-3-O-(1-carboxyvinyl)-alpha-D-glucosamine + phosphate [RHEA:18681]
Member: UDP-N-acetylmuramate--L-alanine ligase (EC 6.3.2.8). Genes: murC (bhn_I2511, A0A1D9P4Y4), murC (SAMN02910451_01150, A0A1G5CIS5)
  UDP-N-acetyl-alpha-D-muramate + L-alanine + ATP = UDP-N-acetyl-alpha-D-muramoyl-L-alanine + ADP + phosphate + H(+) [RHEA:23372]
Member: UDP-N-acetylmuramoyl-L-alanyl-D-glutamate--2,6-diaminopimelate ligase (EC 6.3.2.13). Genes: murE (bhn_I1806, A0A1D9P2V1), murE (SAMN02910451_02211, A0A1G5F2E4)
  UDP-N-acetyl-alpha-D-muramoyl-L-alanyl-D-glutamate + meso-2,6-diaminopimelate + ATP = UDP-N-acetyl-alpha-D-muramoyl-L-alanyl-gamma-D-glutamyl-meso-2,6-diaminopimelate + ADP + phosphate + H(+) [RHEA:23676]
Member: peptidoglycan glycosyltransferase (EC 2.4.99.28). Genes: bhn_I2208 (A0A1D9P403), SAMN02910451_02528 (A0A1G5FRW0), SAMN02910451_02527 (A0A1G5FS19)
  [GlcNAc-(1->4)-Mur2Ac(oyl-L-Ala-gamma-D-Glu-L-Lys-D-Ala-D-Ala)](n)-di-trans,octa-cis-undecaprenyl diphosphate + beta-D-GlcNAc-(1->4)-Mur2Ac(oyl-L-Ala-gamma-D-Glu-L-Lys-D-Ala-D-Ala)-di-trans,octa-cis-undecaprenyl diphosphate = [GlcNAc-(1->4)-Mur2Ac(oyl-L-Ala-gamma-D-Glu-L-Lys-D-Ala-D-Ala)](n+1)-di-trans,octa-cis-undecaprenyl diphosphate + di-trans,octa-cis-undecaprenyl diphosphate + H(+) [RHEA:23708]
Member: phospho-N-acetylmuramoyl-pentapeptide-transferase (EC 2.7.8.13). Genes: mraY (bhn_I1714, A0A1D9P2A9), mraY (SAMN02910451_00764, A0A1G5BQJ9)
  UDP-N-acetyl-alpha-D-muramoyl-L-alanyl-gamma-D-glutamyl-meso-2,6-diaminopimeloyl-D-alanyl-D-alanine + di-trans,octa-cis-undecaprenyl phosphate = di-trans,octa-cis-undecaprenyl diphospho-N-acetyl-alpha-D-muramoyl-L-alanyl-D-glutamyl-meso-2,6-diaminopimeloyl-D-alanyl-D-alanine + UMP [RHEA:28386]
Member: undecaprenyldiphospho-muramoylpentapeptide beta-N-acetylglucosaminyltransferase (EC 2.4.1.227). Genes: murG (bhn_I0024, A0A1D9NXR2), murG (SAMN02910451_02408, A0A1G5FHY6)
  di-trans,octa-cis-undecaprenyl diphospho-N-acetyl-alpha-D-muramoyl-L-alanyl-D-glutamyl-meso-2,6-diaminopimeloyl-D-alanyl-D-alanine + UDP-N-acetyl-alpha-D-glucosamine = di-trans,octa-cis-undecaprenyl diphospho-[N-acetyl-alpha-D-glucosaminyl-(1->4)]-N-acetyl-alpha-D-muramoyl-L-alanyl-D-glutamyl-meso-2,6-diaminopimeloyl-D-alanyl-D-alanine + UDP + H(+) [RHEA:31227]
Other members. Genes: bhn_I1696 (A0A1D9P2J2), bhn_I1462 (A0A1D9P2Q6), SAMN02910451_00523 (A0A1G5B4B9), SAMN02910451_00522 (A0A1G5B4H3), SAMN02910451_02639 (A0A1G5G1D5)
